# mTOR signaling pathway - Chelonoidis abingdonii (Abingdon island giant tortoise)
KEGG pathway cabi04150
Organism: Chelonoidis abingdonii (Abingdon island giant tortoise) (Eukaryotes > Animals > Reptiles > Testudines)
Genes are placed on KEGG's reference pathway by orthology. The organism may not use every step.
Class: Environmental Information Processing > Signal transduction

[Interactions and regulation (reference wiring, genes placed by orthology)]
  L-Leucine inhibits SESN2.
  SESN2 inhibits MIOS group (MIOS, SEH1L, WDR24, WDR59, SEC13).
  MIOS group inhibits DEPDC5/NPRL2/NPRL3.
  DEPDC5/NPRL2/NPRL3 inhibits 116839979 [RRAGA_B].
  116839979 [RRAGA_B] binds RRAGC/RRAGD.
  L-Arginine inhibits CASTOR1.
  CASTOR1 inhibits MIOS group.
  CASTOR1 binds CASTOR2.
  SLC7A5 binds SLC3A2.
  AMP activates PRKAA1/PRKAA2.
  PRKAA1/PRKAA2 activates the complex of TSC1/TSC2 + TBC1D7 by phosphorylation.
  PRKAA1/PRKAA2 inhibits MTOR by phosphorylation.
  The complex of TSC1/TSC2 + TBC1D7 inhibits RHEB.
  RHEB activates MTOR.
  MTOR binds MLST8, TELO2, RPTOR and TTI1.
  MTOR activates CLIP1, GRB10, LPIN3/LPIN2/LPIN1 and RPS6KB1/RPS6KB2 by phosphorylation.
  MTOR inhibits ULK1/ULK2 and EIF4EBP1 by phosphorylation.
  TELO2 binds TTI1.
  EIF4EBP1 inhibits EIF4E1B/EIF4E/EIF4E2.
  RPS6KB1/RPS6KB2 activates EIF4B and RPS6 by phosphorylation.
  The complex of STK11 + STRADA/STRADB + CAB39/CAB39L activates PRKAA1/PRKAA2 by phosphorylation.
  SLC38A9 activates LAMTOR1 group (LAMTOR1, LAMTOR2, LAMTOR3, LAMTOR4, LAMTOR5).
  LAMTOR1 group activates the complex of 116839979 [RRAGA_B] + RRAGC/RRAGD.
  The complex of 116839979 [RRAGA_B] + RRAGC/RRAGD activates MTOR.
  ATP6V1A group (ATP6V1A, ATP6V1B1, ATP6V1B2, ATP6V1C1, ATP6V1C2, ATP6V1D, ATP6V1E1, ATP6V1F, ATP6V1G3, ATP6V1G2, ATP6V1G1, ATP6V1H, 116825333 [ATPeV1A]) activates LAMTOR1 group.
  FNIP1/FNIP2 binds FLCN.
  The complex of FLCN + FNIP1/FNIP2 activates the complex of 116839979 [RRAGA_B] + RRAGC/RRAGD.
  SKP2 inhibits 116839979 [RRAGA_B] by ubiquitination.
  RNF152 inhibits 116839979 [RRAGA_B] by ubiquitination.
  WNT1 group (WNT1, WNT2B, WNT2, WNT3A, WNT3, WNT4, WNT5A, WNT5B, WNT6, WNT7B, WNT7A, WNT8A, WNT8B, WNT9A, WNT9B, WNT10A, WNT10B, WNT11, WNT16, 116837447 [WNT4], 116834703 [WNT11]) activates the complex of FZD1 group (FZD1, FZD7, FZD2, FZD3, FZD4, FZD5, FZD8, FZD6, FZD9, FZD10) + LRP5/LRP6.
  The complex of FZD1 group + LRP5/LRP6 activates DVL1/DVL3/DVL2.
  DVL1/DVL3/DVL2 inhibits GSK3B.
  GSK3B activates the complex of TSC1/TSC2 + TBC1D7 by phosphorylation.
  TNF activates TNFRSF1A.
  TNFRSF1A activates IKBKB.
  IKBKB inhibits the complex of TSC1/TSC2 + TBC1D7 by phosphorylation.
  FZD1 group binds LRP5/LRP6.
  DDIT4 activates the complex of TSC1/TSC2 + TBC1D7.
  DEPTOR/116816861 [DEPTOR] inhibits MTOR.
  PTEN inhibits Phosphatidylinositol-3,4,5-trisphosphate by phosphorylation.
  Phosphatidylinositol-3,4,5-trisphosphate activates PDPK1.
  PDPK1 activates AKT1/AKT2/AKT3 by phosphorylation.
  AKT1/AKT2/AKT3 activates CHUK.
  AKT1/AKT2/AKT3 inhibits the complex of TSC1/TSC2 + TBC1D7 by phosphorylation.
  CHUK activates MTOR by phosphorylation.
  MTOR binds RICTOR.
  MTOR activates RHOA/116818892 [RHOA], PRKCA/PRKCB/116832380 [PRKCG] and SGK1 by phosphorylation.
  RICTOR binds MAPKAP1 and PRR5/PRR5L.
  IGF1/INS activates IGF1R/INSR.
  IGF1R/INSR activates GRB2 and IRS1.
  GRB2 activates SOS2/SOS1.
  SOS2/SOS1 activates HRAS group (HRAS, KRAS, NRAS, 116840087 [KRAS]).
  HRAS group activates BRAF/RAF1.
  BRAF/RAF1 activates MAP2K1/MAP2K2 by phosphorylation.
  MAP2K1/MAP2K2 activates MAPK1 by phosphorylation.
  MAPK1 activates RPS6KA6 group (RPS6KA6, RPS6KA3, RPS6KA2, RPS6KA1) by phosphorylation.
  MAPK1 inhibits the complex of TSC1/TSC2 + TBC1D7 by phosphorylation.
  RPS6KA6 group inhibits the complex of TSC1/TSC2 + TBC1D7 by phosphorylation.
  IRS1 activates PIK3CB group (PIK3CB, PIK3CD, PIK3CA, PIK3R2, PIK3R3, PIK3R1) by phosphorylation.
  PIK3CB group activates Phosphatidylinositol-3,4,5-trisphosphate.
  PIK3CB group activates MTOR by phosphorylation.
  GRB10 inhibits IGF1R/INSR.
  RPS6KB1/RPS6KB2 inhibits IRS1 by phosphorylation.

[Genes]
  WNT2B (116837780): protein Wnt-2b [K00182]
  WNT2 (116838611): protein Wnt-2 [K00182]
  WNT3A (116816304): wingless-type MMTV integration site family, member 3 [K00312]
  WNT3 (116840147): proto-oncogene Wnt-3 isoform X1 [K00312]
  WNT4 (116817600): protein Wnt-4 [K00408]
  116837447: wingless-type MMTV integration site family, member 4 [K00408]
  WNT5A (116833087): protein Wnt-5a [K00444]
  WNT5B (116834547): protein Wnt-5b [K00444]
  WNT6 (116815230): LOW QUALITY PROTEIN: protein Wnt-6 [K00445]
  WNT7B (116815009): protein Wnt-7b isoform X1 [K00572]
  WNT7A (116829549): protein Wnt-7a isoform X1 [K00572]
  WNT8A (116823422): protein Wnt-8a [K00714]
  WNT8B (116823610): protein Wnt-8b [K00714]
  PIK3CB (116819437): phosphatidylinositol 4,5-bisphosphate 3-kinase catalytic subunit beta isoform [K00922; EC 2.7.1.153]
  PIK3CD (116821938): phosphatidylinositol 4,5-bisphosphate 3-kinase catalytic subunit delta isoform isoform X1 [K00922; EC 2.7.1.153]
  PIK3CA (116826683): phosphatidylinositol 4,5-bisphosphate 3-kinase catalytic subunit alpha isoform [K00922; EC 2.7.1.153]
  WNT9A (116816303): wingless-type MMTV integration site family, member 9 [K01064]
  WNT9B (116840158): protein Wnt-9b [K01064]
  PTEN (116819003): phosphatidylinositol 3,4,5-trisphosphate 3-phosphatase and dual-specificity protein phosphatase PTEN isoform X1 [K01110; EC 3.1.3.16, 3.1.3.48, 3.1.3.67]
  WNT10A (116815232): protein Wnt-10a [K01357]
  WNT10B (116827788): protein Wnt-10b [K01357]
  116834703: wingless-type MMTV integration site family, member 11 [K01384]
  WNT11 (116840002): protein Wnt-11 isoform X1 [K01384]
  WNT16 (116834246): protein Wnt-16 [K01558]
  ATP6V1H (116821463): V-type proton ATPase subunit H [K02144]
  ATP6V1A (116820873): V-type proton ATPase catalytic subunit A [K02145; EC 7.1.2.2]
  116825333: V-type proton ATPase catalytic subunit A-like [K02145; EC 7.1.2.2]
  ATP6V1B1 (116814672): V-type proton ATPase subunit B, kidney isoform [K02147]
  ATP6V1B2 (116839829): V-type proton ATPase subunit B, brain isoform [K02147]
  ATP6V1C1 (116819521): V-type proton ATPase subunit C 1 isoform X1 [K02148]
  ATP6V1C2 (116826549): V-type proton ATPase subunit C 2 isoform X1 [K02148]
  ATP6V1D (116821480): V-type proton ATPase subunit D isoform X1 [K02149]
  ATP6V1E1 (116830088): V-type proton ATPase subunit E 1 [K02150]
  ATP6V1F (116837621): V-type proton ATPase subunit F [K02151]
  ATP6V1G3 (116819286): V-type proton ATPase subunit G 3 [K02152]
  ATP6V1G2 (116829886): V-type proton ATPase subunit G 2 [K02152]
  ATP6V1G1 (116835187): LOW QUALITY PROTEIN: V-type proton ATPase subunit G 1 [K02152]
  FZD2 (116834128): frizzled-2 [K02235]
  FZD3 (116831111): frizzled-3 isoform X1 [K02329]
  DVL1 (116824611): segment polarity protein dishevelled homolog DVL-1 isoform X1 [K02353]
  DVL3 (116838571): segment polarity protein dishevelled homolog DVL-3 isoform X1 [K02353]
  DVL2 (116839194): segment polarity protein dishevelled homolog DVL-2 [K02353]
  FZD4 (116829550): frizzled-4 [K02354]
  FZD5 (116816093): LOW QUALITY PROTEIN: frizzled-5 [K02375]
  FZD8 (116821242): LOW QUALITY PROTEIN: frizzled-8 [K02375]
  FZD6 (116820109): frizzled-6 [K02376]
  FZD1 (116835344): frizzled-1 [K02432]
  FZD7 (116836072): frizzled-7 [K02432]
  PIK3R2 (116826231): phosphatidylinositol 3-kinase regulatory subunit beta [K02649]
  PIK3R3 (116839230): phosphatidylinositol 3-kinase regulatory subunit gamma isoform X1 [K02649]
  PIK3R1 (116839322): phosphatidylinositol 3-kinase regulatory subunit alpha isoform X1 [K02649]
  PRKCA (116822411): protein kinase C alpha type isoform X1 [K02677; EC 2.7.11.13]
  HRAS (116820748): GTPase HRas [K02833]
  FZD9 (116828944): frizzled-9 [K02842]
  FZD10 (116831316): frizzled-10 [K02842]
  RPS6 (116835072): 40S ribosomal protein S6 [K02991]
  LRP5 (116837282): low-density lipoprotein receptor-related protein 5 isoform X1 [K03068]
  LRP6 (116838038): low-density lipoprotein receptor-related protein 6 isoform X1 [K03068]
  GSK3B (116836359): glycogen synthase kinase-3 beta isoform X1 [K03083; EC 2.7.11.26]
  SOS2 (116822117): son of sevenless homolog 2 isoform X1 [K03099]
  SOS1 (116831075): son of sevenless homolog 1 isoform X1 [K03099]
  TNF (116822853): tumor necrosis factor isoform X1 [K03156]
  TNFRSF1A (116820865): tumor necrosis factor receptor superfamily member 1A [K03158]
  WNT1 (116827701): proto-oncogene Wnt-1 [K03209]
  EIF4B (116828504): translation initiation factor 4B [K03258]
  EIF4E1B (116830130): translation initiation factor 4E [K03259]
  EIF4E (116832138): translation initiation factor 4E [K03259]
  EIF4E2 (116838537): translation initiation factor 4E [K03259]
  SKP2 (116824574): S-phase kinase-associated protein 2 [K03875]
  GRB2 (116832265): growth factor receptor-bound protein 2 [K04364]
  BRAF (116826446): serine/threonine-protein kinase B-raf isoform X1 [K04365; EC 2.7.11.1]
  RAF1 (116820235): RAF proto-oncogene serine/threonine-protein kinase isoform X1 [K04366; EC 2.7.11.1]
  MAP2K1 (116816669): dual specificity mitogen-activated protein kinase kinase 1 isoform X1 [K04368; EC 2.7.12.2]
  MAP2K2 (116819019): dual specificity mitogen-activated protein kinase kinase 2 [K04369; EC 2.7.12.2]
  LAMTOR3 (116815031): ragulator complex protein LAMTOR3 [K04370]
  MAPK1 (116822806): mitogen-activated protein kinase 1 [K04371; EC 2.7.11.24]
  RPS6KA6 (116816337): ribosomal protein S6 kinase alpha-6 isoform X1 [K04373; EC 2.7.11.1]
  RPS6KA3 (116823449): ribosomal protein S6 kinase alpha-3 isoform X1 [K04373; EC 2.7.11.1]
  RPS6KA2 (116831129): ribosomal protein S6 kinase alpha-2 isoform X1 [K04373; EC 2.7.11.1]
  RPS6KA1 (116837972): ribosomal protein S6 kinase alpha-1 isoform X5 [K04373; EC 2.7.11.1]
  AKT1 (116818117): RAC-alpha serine/threonine-protein kinase [K04456; EC 2.7.11.1]
  AKT2 (116833862): RAC-beta serine/threonine-protein kinase isoform X1 [K04456; EC 2.7.11.1]
  AKT3 (116837011): RAC-gamma serine/threonine-protein kinase isoform X1 [K04456; EC 2.7.11.1]
  CHUK (116834403): inhibitor of nuclear factor kappa-B kinase subunit alpha [K04467; EC 2.7.11.10]
  RHOA (116816496): transforming protein RhoA [K04513]
  116818892: transforming protein RhoA-like [K04513]
  INS (116819349): insulin [K04526]
  INSR (116826238): insulin receptor isoform X1 [K04527; EC 2.7.10.1]
  RPS6KB1 (116827410): ribosomal protein S6 kinase beta-1 isoform X1 [K04688; EC 2.7.11.1]
  RPS6KB2 (116833425): ribosomal protein S6 kinase beta-2 isoform X1 [K04688; EC 2.7.11.1]
  IGF1R (116826364): insulin-like growth factor 1 receptor isoform X1 [K05087; EC 2.7.10.1]
  IGF1 (116835804): insulin-like growth factor 1 [K05459]
  PDPK1 (116830167): 3-phosphoinositide-dependent protein kinase 1 isoform X1 [K06276; EC 2.7.11.1]
  SLC3A2 (116838828): 4F2 cell-surface antigen heavy chain [K06519]
  PRKAA1 (116837855): 5'-AMP-activated protein kinase catalytic subunit alpha-1 isoform X1 [K07198; EC 2.7.11.31]
  PRKAA2 (116838116): 5'-AMP-activated protein kinase catalytic subunit alpha-2 isoform X1 [K07198; EC 2.7.11.31]
  MTOR (116821919): serine/threonine-protein kinase mTOR isoform X1 [K07203; EC 2.7.11.1]
  RPTOR (116834885): regulatory-associated protein of mTOR isoform X1 [K07204]
  EIF4EBP1 (116838525): eukaryotic translation initiation factor 4E binding protein 1 [K07205]
  TSC1 (116824084): hamartin isoform X1 [K07206]
  TSC2 (116814839): LOW QUALITY PROTEIN: tuberin [K07207]
  RHEB (116823791): GTP-binding protein Rheb isoform X1 [K07208]
  IKBKB (116819035): inhibitor of nuclear factor kappa-B kinase subunit beta isoform X1 [K07209; EC 2.7.11.10]
  STK11 (116829306): serine/threonine-protein kinase STK11 [K07298; EC 2.7.11.1]
  KRAS (116830341): GTPase KRas isoform X1 [K07827]
  116840087: GTPase HRas-like isoform X1 [K07827]
  NRAS (116816930): GTPase NRas [K07828]
  MLST8 (116823687): target of rapamycin complex subunit LST8 isoform X1 [K08266]
  RICTOR (116820520): LOW QUALITY PROTEIN: rapamycin-insensitive companion of mTOR [K08267]
  ULK2 (116827640): serine/threonine-protein kinase ULK2 isoform X1 [K08269; EC 2.7.11.1]
  DDIT4 (116826529): DNA damage-inducible transcript 4 protein [K08270]
  STRADA (116839508): STE20-related kinase adapter protein alpha isoform X1 [K08271]
  CAB39 (116819479): calcium binding protein 39 [K08272]
  CAB39L (116829775): calcium binding protein 39 [K08272]
  FLCN (116814813): folliculin [K09594]
  CLIP1 (116836807): CAP-Gly domain-containing linker protein 1 [K10421]
  TELO2 (116834641): telomere length regulation protein [K11137]
  SGK1 (116827542): serine/threonine-protein kinase Sgk1 isoform X2 [K13302; EC 2.7.11.1]
  SLC7A5 (116832763): solute carrier family 7 (L-type amino acid transporter), member 5 [K13780]
  SEC13 (116827063): protein SEC13 homolog isoform X1 [K14004]
  SEH1L (116830306): nucleoporin SEH1 isoform X1 [K14299]
  SLC38A9 (116818242): solute carrier family 38 (sodium-coupled neutral amino acid transporter), member 9 [K14995]
  RNF152 (116815781): E3 ubiquitin-protein ligase RNF152 [K15705; EC 2.3.2.27]
  LPIN3 (116817329): phosphatidate phosphatase LPIN3 isoform X1 [K15728; EC 3.1.3.4]
  LPIN2 (116830725): phosphatidate phosphatase LPIN2 [K15728; EC 3.1.3.4]
  LPIN1 (116831959): phosphatidate phosphatase LPIN1 isoform X2 [K15728; EC 3.1.3.4]
  IRS1 (116829822): insulin receptor substrate 1 [K16172]
  116839979: Ras-related GTP-binding protein A/B [K16185]
  RRAGC (116822220): ras-related GTP-binding protein C isoform X1 [K16186]
  RRAGD (116824371): ras-related GTP-binding protein D isoform X1 [K16186]
  LAMTOR5 (116839174): ragulator complex protein LAMTOR5 [K16344]
  STRADB (116836080): STE20-related kinase adapter protein beta isoform X1 [K17532]
  PRKCB (116818245): protein kinase C beta type isoform X1 [K19662; EC 2.7.11.13]
  116832380: LOW QUALITY PROTEIN: protein kinase C gamma type-like [K19663; EC 2.7.11.13]
  GRB10 (116836615): growth factor receptor-bound protein 10 isoform X1 [K20064]
  SESN2 (116837962): sestrin 2 [K20394]
  TBC1D7 (116832516): TBC1 domain family member 7 [K20396]
  LAMTOR1 (116832447): ragulator complex protein LAMTOR1 [K20397]
  LAMTOR2 (116831822): ragulator complex protein LAMTOR2 [K20398]
  LAMTOR4 (116817064): ragulator complex protein LAMTOR4 [K20399]
  FNIP1 (116818330): folliculin-interacting protein 1 [K20400]
  FNIP2 (116838342): folliculin-interacting protein 2 [K20401]
  116816861: DEP domain-containing mTOR-interacting protein-like isoform X1 [K20402]
  DEPTOR (116822973): DEP domain-containing mTOR-interacting protein isoform X1 [K20402]
  TTI1 (116814657): TELO2-interacting protein 1 [K20403]
  DEPDC5 (116827558): GATOR complex protein DEPDC5 isoform X1 [K20404]
  NPRL2 (116825435): GATOR complex protein NPRL2 isoform X1 [K20405]
  NPRL3 (116825498): GATOR complex protein NPRL3 isoform X1 [K20406]
  MIOS (116824648): GATOR complex protein MIOS isoform X1 [K20407]
  WDR24 (116833262): GATOR complex protein WDR24 [K20408]
  WDR59 (116830814): GATOR complex protein WDR59 [K20409]
  MAPKAP1 (116818389): target of rapamycin complex 2 subunit MAPKAP1 isoform X1 [K20410]
  PRR5 (116839096): proline-rich protein 5 isoform X1 [K20411]
  PRR5L (116839276): proline-rich protein 5-like isoform X1 [K20411]
  ULK1 (116839801): serine/threonine-protein kinase ULK1 isoform X1 [K21357; EC 2.7.11.1]
  CASTOR1 (116821248): cytosolic arginine sensor for mTORC1 subunit 1 [K23080]
  CASTOR2 (116828597): cytosolic arginine sensor for mTORC1 subunit 2 [K23081]
